A KEGG organism pathway
Organism: Diaphorobacter aerolatus (Prokaryotes > Bacteria > Betaproteobacteria > Diaphorobacter)
The steps and any description are KEGG's general ones. This genome's genes are matched to them by orthology.

Genes
  mfd (H9K75_20685): transcription-repair coupling factor [K03723; EC 5.6.2.4]
  uvrA (H9K75_14440): excinuclease ABC subunit UvrA [K03701]
  uvrA (H9K75_16085): excinuclease ABC subunit UvrA [K03701]
  uvrB (H9K75_00580): excinuclease ABC subunit UvrB [K03702]
  H9K75_03990: ATP-dependent helicase [K03657; EC 5.6.2.4]
  ligA (H9K75_01865): NAD-dependent DNA ligase LigA [K01972; EC 6.5.1.2]
  H9K75_12615: ATP-dependent DNA helicase [K10844; EC 5.6.2.3]

Name of this pathway: Nucleotide excision repair - Diaphorobacter aerolatus
KEGG pathway daer03420
Class: Genetic Information Processing > Replication and repair

Nucleotide excision repair (NER) is a mechanism to recognize and repair bulky DNA damage caused by compounds, environmental carcinogens, and exposure to UV-light. In humans hereditary defects in the NER pathway are linked to at least three diseases: xeroderma pigmentosum (XP), Cockayne syndrome (CS), and trichothiodystrophy (TTD). The repair of damaged DNA involves at least 30 polypeptides within two different sub-pathways of NER known as transcription-coupled repair (TCR-NER) and global genome repair (GGR-NER). TCR refers to the expedited repair of lesions located in the actively transcribed strand of genes by RNA polymerase II (RNAP II). In GGR-NER the first step of damage recognition involves XPC-hHR23B complex together with XPE complex (in prokaryotes, uvrAB complex). The following steps of GGR-NER and TCR-NER are similar.
